# Lysosome - Symphalangus syndactylus (siamang)
KEGG pathway ssyn04142
Organism: Symphalangus syndactylus (siamang) (Eukaryotes > Animals > Mammals > Primates)
The steps and any description are KEGG's general ones. This genome's genes are matched to them by orthology.
Class: Cellular Processes > Transport and catabolism

Lysosomes are membrane-delimited organelles in animal cells serving as the cell's main digestive compartment to which all sorts of macromolecules are delivered for degradation. They contain more than 40 hydrolases in an acidic environment (pH of about 5). After synthesis in the ER, lysosomal enzymes are decorated with mannose-6-phosphate residues, which are recognized by mannose-6-phosphate receptors in the trans-Golgi network. They are packaged into clathrin-coated vesicles and are transported to late endosomes. Substances for digestion are acquired by the lysosomes via a series of processes including endocytosis, phagocytosis, and autophagy.

Genes
PIKFYVE (129488347): (RefSeq) 1-phosphatidylinositol 3-phosphate 5-kinase isoform X1 [K00921; EC 2.7.1.150]
LIPA (129480468): lysosomal acid lipase/cholesteryl ester hydrolase [K01052; EC 3.1.1.13]
PPT1 (129468813): palmitoyl-protein thioesterase [K01074; EC 3.1.2.22]
PPT2 (129473805): palmitoyl-protein thioesterase [K01074; EC 3.1.2.22]
NAGPA (129462347): N-acetylglucosamine-1-phosphodiester alpha-N-acetylglucosaminidase [K01125; EC 3.1.4.45]
GALNS (129457543): N-acetylgalactosamine-6-sulfatase [K01132; EC 3.1.6.4]
ARSA (129467227): arylsulfatase A [K01134; EC 3.1.6.8]
ARSB (129492722): arylsulfatase B [K01135; EC 3.1.6.12]
IDS (129476466): iduronate 2-sulfatase [K01136; EC 3.1.6.13]
GNS (129466893): N-acetylglucosamine-6-sulfatase [K01137; EC 3.1.6.14]
DNASE2 (129459567): deoxyribonuclease II [K01158; EC 3.1.22.1]
DNASE2B (134734617): deoxyribonuclease II [K01158; EC 3.1.22.1]
NEU1 (129473426): sialidase-1 [K01186; EC 3.2.1.18]
GLA (129476406): alpha-galactosidase [K01189; EC 3.2.1.22]
MANBA (129492055): beta-mannosidase [K01192; EC 3.2.1.25]
129467508: beta-glucuronidase [K01195; EC 3.2.1.31]
GUSB (129489815): beta-glucuronidase [K01195; EC 3.2.1.31]
129489816: beta-glucuronidase [K01195; EC 3.2.1.31]
129490714: beta-glucuronidase [K01195; EC 3.2.1.31]
HYAL2 (129481172): hyaluronoglucosaminidase [K01197; EC 3.2.1.35]
HYAL1 (129481221): hyaluronoglucosaminidase [K01197; EC 3.2.1.35]
HYAL3 (129481228): hyaluronoglucosaminidase [K01197; EC 3.2.1.35]
HYAL4 (129484020): hyaluronoglucosaminidase [K01197; EC 3.2.1.35]
SPAM1 (129484021): hyaluronoglucosaminidase [K01197; EC 3.2.1.35]
129484956: hyaluronoglucosaminidase [K01197; EC 3.2.1.35]
134733917: glucosylceramidase [K01201; EC 3.2.1.45]
GALC (129487564): galactosylceramidase [K01202; EC 3.2.1.46]
NAGA (129468048): alpha-N-acetylgalactosaminidase [K01204; EC 3.2.1.49]
NAGLU (129469746): alpha-N-acetylglucosaminidase [K01205; EC 3.2.1.50]
FUCA1 (129472255): alpha-L-fucosidase [K01206; EC 3.2.1.51]
FUCA2 (129474610): alpha-L-fucosidase [K01206; EC 3.2.1.51]
IDUA (129465014): L-iduronidase [K01217; EC 3.2.1.76]
CTSC (129484715): cathepsin C [K01275; EC 3.4.14.1]
TPP1 (129484477): tripeptidyl-peptidase I [K01279; EC 3.4.14.9]
CTSG (129489282): cathepsin G [K01319; EC 3.4.21.20]
CTSB (129487439): cathepsin B [K01363; EC 3.4.22.1]
CTSL (129479249): cathepsin L [K01365; EC 3.4.22.15]
CTSH (129482176): cathepsin H [K01366; EC 3.4.22.16]
CTSS (134734264): cathepsin S [K01368; EC 3.4.22.27]
LGMN (129487512): legumain [K01369; EC 3.4.22.34]
CTSK (134734261): cathepsin K [K01371; EC 3.4.22.38]
CTSF (129474671): cathepsin F [K01373; EC 3.4.22.41]
CTSV (129479144): cathepsin V [K01375; EC 3.4.22.43]
CTSD (129479292): cathepsin D [K01379; EC 3.4.23.5]
CTSE (129458666): cathepsin E [K01382; EC 3.4.23.34]
AGA (129481277): N4-(beta-N-acetylglucosaminyl)-L-asparaginase [K01444; EC 3.5.1.26]
SGSH (129461595): N-sulfoglucosamine sulfohydrolase [K01565; EC 3.10.1.1]
ATP6V1H (129486465): V-type H+-transporting ATPase subunit H [K02144]
ATP6V1A (129471718): V-type H+-transporting ATPase subunit A [K02145; EC 7.1.2.2]
ATP6V0D2 (129485837): V-type H+-transporting ATPase subunit d [K02146]
ATP6V0D1 (129492984): V-type H+-transporting ATPase subunit d [K02146]
ATP6V1B1 (129462609): V-type H+-transporting ATPase subunit B [K02147]
ATP6V1B2 (129491360): V-type H+-transporting ATPase subunit B [K02147]
ATP6V1C2 (129467593): V-type H+-transporting ATPase subunit C [K02148]
ATP6V1C1 (129486683): V-type H+-transporting ATPase subunit C [K02148]
ATP6V1D (129488852): V-type H+-transporting ATPase subunit D [K02149]
ATP6V1E2 (129463153): V-type H+-transporting ATPase subunit E [K02150]
ATP6V1E1 (129468120): V-type H+-transporting ATPase subunit E [K02150]
ATP6V1F (129484982): V-type H+-transporting ATPase subunit F [K02151]
129491922: V-type H+-transporting ATPase subunit F [K02151]
ATP6V1G3 (129458499): V-type H+-transporting ATPase subunit G [K02152]
129460806: V-type H+-transporting ATPase subunit G [K02152]
ATP6V1G2 (129472946): V-type H+-transporting ATPase subunit G [K02152]
ATP6V1G1 (129478979): V-type H+-transporting ATPase subunit G [K02152]
129487570: V-type H+-transporting ATPase subunit G [K02152]
129468952: V-type H+-transporting ATPase subunit e [K02153]
ATP6V0E1 (129486005): V-type H+-transporting ATPase subunit e [K02153]
129491282: V-type H+-transporting ATPase subunit e [K02153]
ATP6V0A2 (129460320): V-type H+-transporting ATPase subunit a [K02154]
ATP6V0A1 (129469743): V-type H+-transporting ATPase subunit a [K02154]
TCIRG1 (129478638): V-type H+-transporting ATPase subunit a [K02154]
ATP6V0A4 (129485062): V-type H+-transporting ATPase subunit a [K02154]
ATP6V0C (129462056): V-type H+-transporting ATPase 16kDa proteolipid subunit [K02155]
129473491: V-type H+-transporting ATPase 16kDa proteolipid subunit [K02155]
ATP6V0B (129468973): V-type H+-transporting ATPase 21kDa proteolipid subunit [K03661]
ATP6AP1 (129476170): V-type H+-transporting ATPase S1 subunit [K03662]
129463822: ragulator complex protein LAMTOR3 [K04370]
CLTA (129490170): (RefSeq) clathrin light chain A isoform X1 [K04644]
CLTB (129485954): (RefSeq) clathrin light chain B isoform X1 [K04645]
CLTCL1 (129468257): (RefSeq) clathrin heavy chain 2 isoform X1 [K04646]
CLTC (129470251): (RefSeq) clathrin heavy chain 1 isoform X1 [K04646]
MCOLN1 (129461236): mucolipin 1 [K04992]
MCOLN2 (134733703): mucolipin 2 [K04993]
CLCN7 (129462794): (RefSeq) H(+)\/Cl(-) exchange transporter 7 isoform X4 [K05016]
TLR3 (129481333): toll-like receptor 3 [K05401]
TLR7 (129475151): toll-like receptor 7 [K05404]
ABCA2 (129478653): ATP-binding cassette, subfamily A (ABC1), member 2 [K05642]
ABCA5 (129463142): ATP-binding cassette, subfamily A (ABC1), member 5 [K05648]
ABCB9 (129460321): (RefSeq) ABC-type oligopeptide transporter ABCB9 isoform X1 [K05656]
PLA2G15 (129493270): lysophospholipase III [K06129; EC 3.1.1.5]
CD63 (129466726): CD63 antigen [K06497]
CD68 (129470368): (RefSeq) macrosialin isoform X1 [K06501]
LAMP1 (129464120): (RefSeq) lysosome-associated membrane glycoprotein 1 isoform X1 [K06528]
LAMP2 (129476420): (RefSeq) lysosome-associated membrane glycoprotein 2 isoform X1 [K06528]
CD164 (129471900): CD164 antigen [K06546]
LAMP3 (134733115): (RefSeq) lysosome-associated membrane glycoprotein 3 isoform X1 [K06562]
IGF2R (129476114): insulin-like growth factor 2 receptor [K06564]
MTOR (129472588): (RefSeq) serine\/threonine-protein kinase mTOR isoform X1 [K07203; EC 2.7.11.1]
RPTOR (129462093): (RefSeq) regulatory-associated protein of mTOR isoform X1 [K07204]
RAB7A (129470990): (RefSeq) ras-related protein Rab-7a isoform X2 [K07897; EC 3.6.5.2]
ARL8A (129458590): (RefSeq) ADP-ribosylation factor-like protein 8A isoform X1 [K07955]
ARL8B (129471074): (RefSeq) LOW QUALITY PROTEIN: ADP-ribosylation factor-like protein 8B [K07955]
SLC2A6 (129478720): MFS transporter, SP family, solute carrier family 2 (facilitated glucose transporter), member 6 [K08144]
GNPTAB (129461266): UDP-N-acetylglucosamine-lysosomal-enzyme [K08239; EC 2.7.8.17]
MLST8 (129462651): (RefSeq) target of rapamycin complex subunit LST8 isoform X3 [K08266]
BLOC1S4 (129464836): (RefSeq) biogenesis of lysosome-related organelles complex 1 subunit 4 [K08366]
STX17 (129479106): (RefSeq) syntaxin-17 [K08491]
SNAP29 (129467692): (RefSeq) synaptosomal-associated protein 29 isoform X1 [K08509]
VAMP8 (129463082): (RefSeq) vesicle-associated membrane protein 8 [K08512]
VAMP7 (129475614): (RefSeq) vesicle-associated membrane protein 7 isoform X1 [K08515]
129459622: napsin-A [K08565; EC 3.4.23.-]
NAPSA (129459623): napsin-A [K08565; EC 3.4.23.-]
CTSZ (129474126): cathepsin X [K08568; EC 3.4.18.1]
CTSW (129471484): cathepsin W [K08569; EC 3.4.22.-]
TFE3 (129475778): transcription factor E3 [K09105]
MITF (129471373): microphthalmia-associated transcription factor [K09455]
GNPTG (129462799): N-acetylglucosamine-1-phosphate transferase, gamma subunit [K10087]
129476154: cation-dependent mannose-6-phosphate receptor [K10089]
M6PR (129483401): cation-dependent mannose-6-phosphate receptor [K10089]
TLR9 (129480702): toll-like receptor 9 [K10161]
TLR8 (129475152): toll-like receptor 8 [K10170]
HGSNAT (129491566): heparan-alpha-glucosaminide N-acetyltransferase [K10532; EC 2.3.1.78]
TELO2 (129462793): telomere length regulation protein [K11137]
AP2A1 (129459612): (RefSeq) AP-2 complex subunit alpha-1 isoform X1 [K11824]
AP2A2 (129471460): (RefSeq) AP-2 complex subunit alpha-2 isoform X1 [K11824]
AP2B1 (129470729): (RefSeq) AP-2 complex subunit beta isoform X1 [K11825]
129475530: LOW QUALITY PROTEIN: AP-2 complex subunit beta-like [K11825]
129485884: LOW QUALITY PROTEIN: AP-2 complex subunit beta-like [K11825]
134737187: LOW QUALITY PROTEIN: AP-2 complex subunit beta-like [K11825]
AP2M1 (134733147): (RefSeq) AP-2 complex subunit mu isoform X1 [K11826]
AP2S1 (129460004): (RefSeq) AP-2 complex subunit sigma isoform X1 [K11827]
SLC17A5 (129469481): MFS transporter, ACS family, solute carrier family 17 (sodium-dependent inorganic phosphate cotransporter), member 5 [K12301]
ENTPD4 (129491403): ectonucleoside triphosphate diphosphohydrolase 4 [K12305; EC 3.6.1.6]
MFSD8 (129481049): MFS transporter, DHA1 family, ceroid-lipofuscinosis neuronal protein 7 [K12307]
GLB1 (129485337): beta-galactosidase [K12309; EC 3.2.1.23]
CTBS (134733694): di-N-acetylchitobiase [K12310; EC 3.2.1.-]
MAN2B1 (129459896): lysosomal alpha-mannosidase [K12311; EC 3.2.1.24]
GAA (129462042): lysosomal alpha-glucosidase [K12316; EC 3.2.1.20]
SLC11A1 (129488424): natural resistance-associated macrophage protein 1 [K12347]
ASAH1 (129486674): acid ceramidase [K12348; EC 3.5.1.23]
SMPD1 (129484475): sphingomyelin phosphodiesterase [K12350; EC 3.1.4.12]
CLN6 (129482343): ceroid-lipofuscinosis neuronal protein 6 [K12359]
CLN8 (129487921): (RefSeq) protein CLN8 [K12360]
HEXB (129468403): hexosaminidase [K12373; EC 3.2.1.52]
HEXA (129482302): hexosaminidase [K12373; EC 3.2.1.52]
PSAPL1 (129464698): saposin [K12382]
PSAP (129480624): saposin [K12382]
GM2A (129486143): ganglioside GM2 activator [K12383]
134734888: ganglioside GM2 activator [K12383]
SCARB2 (129492230): lysosome membrane protein 2 [K12384]
NPC1 (129459456): NPC intracellular cholesterol transporter 1 isoform X2 [K12385]
CTNS (129469505): cystinosin [K12386]
LAPTM4A (129467873): lysosomal-associated transmembrane protein [K12387]
LAPTM5 (129468883): lysosomal-associated transmembrane protein [K12387]
LAPTM4B (129486639): lysosomal-associated transmembrane protein [K12387]
SORT1 (134733787): sortilin [K12388]
CLN3 (129492882): battenin [K12389]
CLN5 (129463538): ceroid-lipofuscinosis neuronal protein 5 [K12390]
AP1G2 (129489335): (RefSeq) AP-1 complex subunit gamma-like 2 isoform X1 [K12391]
AP1G1 (129492952): (RefSeq) AP-1 complex subunit gamma-1 isoform X1 [K12391]
AP1B1 (129467396): (RefSeq) AP-1 complex subunit beta-1 isoform X1 [K12392]
AP1M2 (129460548): (RefSeq) AP-1 complex subunit mu-2 isoform X2 [K12393]
AP1M1 (129460793): (RefSeq) AP-1 complex subunit mu-1 isoform X1 [K12393]
AP1S2 (129476378): (RefSeq) AP-1 complex subunit sigma-2 isoform X1 [K12394]
AP1S1 (129489701): (RefSeq) AP-1 complex subunit sigma-1A isoform X1 [K12394]
AP1S3 (129488505): (RefSeq) AP-1 complex subunit sigma-3 [K12395]
AP3D1 (129465942): (RefSeq) AP-3 complex subunit delta-1 isoform X1 [K12396]
AP3B2 (129482128): (RefSeq) AP-3 complex subunit beta-2 isoform X1 [K12397]
AP3B1 (129493249): (RefSeq) AP-3 complex subunit beta-1 isoform X1 [K12397]
AP3M1 (129481001): (RefSeq) AP-3 complex subunit mu-1 isoform X1 [K12398]
AP3M2 (129491547): (RefSeq) AP-3 complex subunit mu-2 isoform X1 [K12398]
129458356: AP-3 complex subunit sigma-1-like isoform X1 [K12399]
AP3S2 (129482074): (RefSeq) AP-3 complex subunit sigma-2 isoform X1 [K12399]
AP3S1 (129493035): (RefSeq) AP-3 complex subunit sigma-1 isoform X2 [K12399]
AP4E1 (129482765): (RefSeq) AP-4 complex subunit epsilon-1 isoform X1 [K12400]
AP4B1 (134734177): (RefSeq) AP-4 complex subunit beta-1 isoform X1 [K12401]
AP4M1 (129489607): (RefSeq) AP-4 complex subunit mu-1 isoform X1 [K12402]
AP4S1 (129489245): (RefSeq) AP-4 complex subunit sigma-1 isoform X2 [K12403]
GGA2 (129457515): (RefSeq) ADP-ribosylation factor-binding protein GGA2 [K12404]
GGA3 (129461784): (RefSeq) ADP-ribosylation factor-binding protein GGA3 isoform X1 [K12404]
GGA1 (129467274): (RefSeq) ADP-ribosylation factor-binding protein GGA1 isoform X1 [K12404]
CTSA (129474220): (RefSeq) lysosomal protective protein isoform X1 [K13289; EC 3.4.16.5]
NPC2 (129487662): Niemann-Pick C2 protein [K13443]
SUMF1 (129471604): formylglycine-generating enzyme [K13444; EC 1.8.3.7]
TPCN2 (129478875): two pore calcium channel protein 2 [K14077]
SLC36A4 (129484765): (RefSeq) neutral amino acid uniporter 4 isoform X1 [K14209]
SLC36A1 (129486139): (RefSeq) proton-coupled amino acid transporter 1 isoform X1 [K14209]
SLC36A2 (129486141): (RefSeq) proton-coupled amino acid transporter 2 isoform X1 [K14209]
SLC36A3 (129486142): (RefSeq) proton-coupled amino acid transporter 3 isoform X2 [K14209]
ACP5 (129461103): tartrate-resistant acid phosphatase type 5 [K14379; EC 3.1.3.2]
ACP2 (129484154): lysosomal acid phosphatase [K14410; EC 3.1.3.2]
SLC15A4 (129459913): solute carrier family 15 (peptide/histidine transporter), member 3/4 [K14638]
SLC15A3 (129481868): solute carrier family 15 (peptide/histidine transporter), member 3/4 [K14638]
SLC38A9 (129467288): solute carrier family 38 (sodium-coupled neutral amino acid transporter), member 9 [K14995]
SLC29A1 (129473325): solute carrier family 29 (equilibrative nucleoside transporter), member 1/2/3 [K15014]
SLC29A2 (129473469): solute carrier family 29 (equilibrative nucleoside transporter), member 1/2/3 [K15014]
SLC29A3 (129480622): solute carrier family 29 (equilibrative nucleoside transporter), member 1/2/3 [K15014]
TFEB (129472955): transcription factor EB [K15590]
AKT1S1 (129460520): (RefSeq) proline-rich AKT1 substrate 1 isoform X1 [K16184]
RRAGB (129476456): Ras-related GTP-binding protein A/B [K16185]
RRAGA (129490362): Ras-related GTP-binding protein A/B [K16185]
RRAGC (129469046): Ras-related GTP-binding protein C/D [K16186]
RRAGD (129470666): Ras-related GTP-binding protein C/D [K16186]
BLOC1S2 (129467685): (RefSeq) biogenesis of lysosome-related organelles complex 1 subunit 2 isoform X1 [K16750]
TPCN1 (129460463): two pore calcium channel protein 1 [K16896]
129479574: LOW QUALITY PROTEIN: vacuolar protein sorting-associated protein 26A-like [K18466]
VPS26B (129479884): (RefSeq) vacuolar protein sorting-associated protein 26B [K18466]
VPS26A (129480583): (RefSeq) vacuolar protein sorting-associated protein 26A isoform X1 [K18466]
VPS29 (129459550): (RefSeq) vacuolar protein sorting-associated protein 29 isoform X1 [K18467]
VPS35 (129492747): (RefSeq) vacuolar protein sorting-associated protein 35 [K18468]
129493050: LOW QUALITY PROTEIN: vacuolar protein sorting-associated protein 35-like [K18468]
AP5B1 (129470645): AP-5 complex subunit beta-1 [K19022]
AP5Z1 (129489513): AP-5 complex subunit zeta-1 [K19025]
SPG11 (129481698): spatacsin [K19026]
ZFYVE26 (129487746): zinc finger FYVE domain-containing protein 26 [K19027]
LITAF (129462626): lipopolysaccharide-induced tumor necrosis factor-alpha factor [K19363]
VPS13A (129479298): (RefSeq) intermembrane lipid transfer protein VPS13A isoform X1 [K19525]
VPS13C (129482430): (RefSeq) intermembrane lipid transfer protein VPS13C isoform X1 [K19525]
SNAPIN (134734356): (RefSeq) SNARE-associated protein Snapin [K20002]
OSBPL1A (129459324): (RefSeq) oxysterol-binding protein-related protein 1 isoform X1 [K20174]
OSBPL2 (129474288): (RefSeq) oxysterol-binding protein-related protein 2 isoform X2 [K20174]
VPS11 (129479757): (RefSeq) vacuolar protein sorting-associated protein 11 homolog isoform X1 [K20179]
VPS16 (129474073): (RefSeq) vacuolar protein sorting-associated protein 16 homolog isoform X1 [K20180]
VPS18 (129482657): (RefSeq) vacuolar protein sorting-associated protein 18 homolog [K20181]
VPS33A (129459782): (RefSeq) vacuolar protein sorting-associated protein 33A isoform X1 [K20182]
VPS39 (129482685): (RefSeq) vam6\/Vps39-like protein isoform X1 [K20183]
VPS41 (129490011): (RefSeq) vacuolar protein sorting-associated protein 41 homolog isoform X1 [K20184]
BLOC1S1 (129466727): (RefSeq) biogenesis of lysosome-related organelles complex 1 subunit 1 [K20185]
BLOC1S3 (129466998): (RefSeq) biogenesis of lysosome-related organelles complex 1 subunit 3 [K20186]
BLOC1S5 (129473515): (RefSeq) biogenesis of lysosome-related organelles complex 1 subunit 5 isoform X1 [K20187]
BLOC1S6 (129482729): (RefSeq) biogenesis of lysosome-related organelles complex 1 subunit 6 [K20188]
DTNBP1 (129473498): (RefSeq) dysbindin isoform X1 [K20189]
LAMTOR1 (129484583): ragulator complex protein LAMTOR1 [K20397]
LAMTOR2 (134734413): ragulator complex protein LAMTOR2 [K20398]
LAMTOR4 (129489635): ragulator complex protein LAMTOR4 [K20399]
DEPTOR (129486755): (RefSeq) DEP domain-containing mTOR-interacting protein isoform X1 [K20402]
TTI1 (129474105): TELO2-interacting protein 1 [K20403]
OSBP (129478884): (RefSeq) oxysterol-binding protein 1 [K20456]
OSBPL7 (129470004): (RefSeq) oxysterol-binding protein-related protein 7 isoform X1 [K20463]
OSBPL6 (129488107): (RefSeq) oxysterol-binding protein-related protein 6 isoform X1 [K20463]
OSBPL3 (129490138): (RefSeq) oxysterol-binding protein-related protein 3 isoform X1 [K20463]
OSBPL5 (129479051): (RefSeq) oxysterol-binding protein-related protein 5 isoform X1 [K20464]
KXD1 (129459598): (RefSeq) kxDL motif-containing protein 1 [K20818]
BORCS5 (129483340): (RefSeq) BLOC-1-related complex subunit 5 isoform X2 [K20819]
BORCS6 (129469426): (RefSeq) BLOC-1-related complex subunit 6 [K20820]
BORCS7 (129466822): (RefSeq) BLOC-1-related complex subunit 7 [K20821]
BORCS8 (129459978): (RefSeq) BLOC-1-related complex subunit 8 isoform X3 [K20822]
SLC11A2 (129491070): natural resistance-associated macrophage protein 2 [K21398]
FIG4 (129471941): phosphatidylinositol 3,5-bisphosphate 5-phosphatase [K22913; EC 3.1.3.-]
PLEKHM1 (129470223): (RefSeq) pleckstrin homology domain-containing family M member 1 isoform X1 [K23282]
OSTM1 (129471652): (RefSeq) osteopetrosis-associated transmembrane protein 1 [K23863]
DMXL2 (129482770): (RefSeq) dmX-like protein 2 isoform X1 [K24155]
DMXL1 (129493075): (RefSeq) dmX-like protein 1 isoform X1 [K24155]
ROGDI (129462749): protein rogdi [K24628]
WDR7 (129492831): (RefSeq) WD repeat-containing protein 7 isoform X2 [K24738]
TMEM175 (129465016): TMEM175 potassium channel family protein [K24915]
NCOA7 (129473021): (RefSeq) nuclear receptor coactivator 7 isoform X1 [K25442]
LYSET (129487506): (RefSeq) lysosomal enzyme trafficking factor isoform X1 [K26747]
GPR155 (129488063): lysosomal cholesterol signaling protein [K28455]
LAMP5 (129474735): (RefSeq) lysosome-associated membrane glycoprotein 5 isoform X1 [K28774]
